EMBL GEMs Maribacter forsetii DSM 18668: 4 hydroxyphenylacetate catabolism
Organism: Maribacter forsetii DSM 18668
7 reactions and 3 genes.
The model file names no subsystems; reactions are grouped by the subsystem or pathway that their identifiers have in BiGG, VMH, KEGG or MetaCyc, so a group may be only a fragment of its pathway.

reaction | equation | compartment | EC | gene rule | PMID
HPA3MO: 4 hydroxyphenylacetate 3 monooxygenase nadh | H+ + Nicotinamide adenine dinucleotide - reduced + O2 + 4-Hydroxyphenylacetate => H2O + Nicotinamide adenine dinucleotide + 3-4-Dihydroxyphenylacetate | cytosol | 1.14.14.9 | WP_036154338.1 | -
DHPDO: 3 4 dihydroxyphenylacetate 2 3 dioxygenase | O2 + 3-4-Dihydroxyphenylacetate => H+ + 2-Hydroxy-5-carboxymethylmuconate-Semialdehyde | cytosol | 1.13.11.15 | - | -
CMCMSAD: 4 carboxy 2 hydroxymuconate 6 semialdehyde dehydrogenase | H2O + Nicotinamide adenine dinucleotide + 2-Hydroxy-5-carboxymethylmuconate-Semialdehyde => 2 H+ + Nicotinamide adenine dinucleotide - reduced + 5-Carboxymethyl-2-hydroxymuconate | cytosol | 1.2.1.60 | - | -
CMHMI: 5 carboxymethyl 2 hydroxymuconate delta isomerase | 5-Carboxymethyl-2-hydroxymuconate => 5-Carboxy-2-oxohept-3-enedioate | cytosol | 5.3.3.10 | WP_036151262.1 | -
OPTCCL: 5 carboxy 2 oxohept 3 enedioate decarboxylation | H+ + 5-Carboxy-2-oxohept-3-enedioate => CO2 + 2-Hydroxyhepta-2-4-dienedioate | cytosol | - | WP_036155581.1 | -
2HH24DDH: 2hh24dd hydratase | H2O + 2-Hydroxyhepta-2-4-dienedioate => 4-Hydroxy-2-ketopimelate | cytosol | - | - | -
4H2KPILY: 4h2kpi Lyase | 4-Hydroxy-2-ketopimelate => Pyruvate + Succinic semialdehyde | cytosol | 4.1.2.52 | - | -

Genes: WP_036151262.1, WP_036154338.1, WP_036155581.1